L-serine biosynthesis in Moritella marina ATCC 15381

Class: Amino-acid biosynthesis. Proteins placed by automatic annotation (unreviewed entries).

Sub-pathway: L-serine from 3-phospho-D-glycerate
Step 1 of 3: phosphoglycerate dehydrogenase (EC 1.1.1.95); 2-oxoglutarate reductase (EC 1.1.1.399). Genes: serA (FR932_13615, A0A5J6WPH6)
  (2R)-3-phosphoglycerate + NAD(+) = 3-phosphooxypyruvate + NADH + H(+) [RHEA:12641]
  (R)-2-hydroxyglutarate + NAD(+) = 2-oxoglutarate + NADH + H(+) [RHEA:49612]
Step 2 of 3: phosphoserine transaminase (EC 2.6.1.52). Genes: FR932_18430 (A0A5J6WT94)
  O-phospho-L-serine + 2-oxoglutarate = 3-phosphooxypyruvate + L-glutamate [RHEA:14329]
Step 2 of 3: phosphoserine transaminase (EC 2.6.1.52). Genes: serC (FR932_04855, A0A5J6WJ34)
  O-phospho-L-serine + 2-oxoglutarate = 3-phosphooxypyruvate + L-glutamate [RHEA:14329]
  4-(phosphooxy)-L-threonine + 2-oxoglutarate = (R)-3-hydroxy-2-oxo-4-phosphooxybutanoate + L-glutamate [RHEA:16573]
Step 3 of 3: phosphoserine phosphatase (EC 3.1.3.3). Genes: serB (FR932_21095, A0A5J6WPN7)
  O-phospho-L-serine + H2O = L-serine + phosphate [RHEA:21208]
  O-phospho-D-serine + H2O = D-serine + phosphate [RHEA:24873]
